Alpha-ribazole biosynthesis in Stappia albiluteola

Class: Nucleoside biosynthesis. Proteins placed by automatic annotation (unreviewed entries).

Sub-pathway: alpha-ribazole from 5,6-dimethylbenzimidazole
Step 1 of 2: nicotinate-nucleotide--dimethylbenzimidazole phosphoribosyltransferase (EC 2.4.2.21). Genes: cobT (H2509_05575, A0A839ACC5)
  5,6-dimethylbenzimidazole + nicotinate beta-D-ribonucleotide = alpha-ribazole 5'-phosphate + nicotinate + H(+) [RHEA:11196]
